Integrated stress response (ISR) signaling pathway - Ostrinia nubilalis (European corn borer)
KEGG pathway onu04156
Organism: Ostrinia nubilalis (European corn borer) (Eukaryotes > Animals > Insects > Lepidoptera)
The steps and any description are KEGG's general ones. This genome's genes are matched to them by orthology.
Class: Cellular Processes > Cell growth and death

## Genes
Hsc70-3 (135079453): endoplasmic reticulum chaperone BiP [K09490; EC 5.6.1.10]
Gcn2 (135080804): eIF-2-alpha kinase GCN2 [K16196; EC 2.7.11.1]
Atg8 (135077562): gamma-aminobutyric acid receptor-associated protein [K08341]
Hsp83 (135084031): heat shock protein 83 [K04079]
Chchd2 (135075135): coiled-coil-helix-coiled-coil-helix domain-containing protein 10, mitochondrial [K22758]
135075136: coiled-coil-helix-coiled-coil-helix domain-containing protein 10, mitochondrial-like [K22758]
Lon (135079226): lon protease homolog, mitochondrial [K08675; EC 3.4.21.53]
135088070: eukaryotic translation initiation factor 2-alpha kinase 1-like isoform X1 [K16194; EC 2.7.11.1]
eIF2alpha (135082833): eukaryotic translation initiation factor 2 subunit 1 [K03237]
eIF2beta (135079327): eukaryotic translation initiation factor 2 subunit 2 [K03238]
eIF2Balpha (135076554): translation initiation factor eIF2B subunit alpha [K03239]
eIF2Bgamma (135071508): translation initiation factor eIF2B subunit gamma [K03241]
eIF2Bdelta (135081119): translation initiation factor eIF2B subunit delta [K03680]
eIF2Bepsilon (135073228): translation initiation factor eIF2B subunit epsilon [K03240]
flw (135078082): serine/threonine-protein phosphatase alpha-2 isoform isoform X1 [K06269; EC 3.1.3.16]
135082523: serine/threonine-protein phosphatase alpha-2 isoform [K06269; EC 3.1.3.16]
crc (135077499): activating transcription factor of chaperone isoform X1 [K04374]
Hsc70-5 (135086233): heat shock 70 kDa protein cognate 5 [K04043]
135078676: heat shock protein 60A-like [K04077; EC 5.6.1.7]
135080625: 63 kDa chaperonin, mitochondrial-like [K04077; EC 5.6.1.7]
TOR1 (135078957): serine/threonine-protein kinase mTor-like [K07203; EC 2.7.11.1]
mTor (135078996): serine/threonine-protein kinase mTOR [K07203; EC 2.7.11.1]
raptor (135074340): regulatory-associated protein of mTOR [K07204]
Lst8 (135075600): target of rapamycin complex subunit lst8 [K08266]
135081479: putative glutathione-specific gamma-glutamylcyclotransferase 2 [K07232; EC 4.3.2.7]
135081878: putative glutathione-specific gamma-glutamylcyclotransferase 2 [K07232; EC 4.3.2.7]
